Succinyl-CoA degradation in Paragonimus westermani

Class: Ketone metabolism. Proteins placed by automatic annotation (unreviewed entries).

Sub-pathway: acetoacetyl-CoA from succinyl-CoA
Step 1 of 1: 3-oxoacid CoA-transferase (EC 2.8.3.5). Genes: DEA37_0006118 (A0A5J4N5R3)
  a 3-oxo acid + succinyl-CoA = a 3-oxoacyl-CoA + succinate [RHEA:24564]
